Organism: Streptococcus thermophilus. Proteins placed by automatic annotation (unreviewed entries).

Member: UTP--glucose-1-phosphate uridylyltransferase (EC 2.7.7.9). Genes: galU (STHERMO_1973, Q935S8)
  alpha-D-glucose 1-phosphate + UTP + H(+) = UDP-alpha-D-glucose + diphosphate [RHEA:19889]

Pathway: nucleotide-sugar metabolism (carbohydrate metabolism) in Streptococcus thermophilus.
